MapMan bin: Coenzyme metabolism > chlorophyll metabolism > chlorophyll catabolism > PAO-phyllobilin pathway > pheophorbide a oxygenase *(PAO)
Species: Solanum tuberosum
Database: MapMan bin assignment (Mercator4 v7, UniTato)
Identifier: 7.15.3.3.3
Parent bin: Coenzyme metabolism > chlorophyll metabolism > chlorophyll catabolism > PAO-phyllobilin pathway

Genes assigned to this bin (1):
- Soltu.DM.11G020880
